L-histidine degradation into L-glutamate in Propioniciclava sinopodophylli

Class: Amino-acid degradation. Proteins placed by automatic annotation (unreviewed entries).

Sub-pathway: N-formimidoyl-L-glutamate from L-histidine
Step 1 of 3: histidine ammonia-lyase (EC 4.3.1.3). Genes: hutH (ET989_05325, A0A4Q9KGJ0)
  L-histidine = trans-urocanate + NH4(+) [RHEA:21232]
Step 2 of 3: urocanate hydratase (EC 4.2.1.49). Genes: hutU (ET989_08235, A0A4Q9KDB7), hutU (ET989_05320, A0A4Q9KEM7)
  4-imidazolone-5-propanoate = trans-urocanate + H2O [RHEA:13101]
Step 3 of 3: imidazolonepropionase (EC 3.5.2.7). Genes: hutI (ET989_08245, A0A4Q9KDF6), hutI (ET989_05315, A0A4Q9KEJ2)
  4-imidazolone-5-propanoate + H2O = N-formimidoyl-L-glutamate [RHEA:23660]

Sub-pathway: L-glutamate from N-formimidoyl-L-glutamate (hydrolase route)
Step 1 of 1: formimidoylglutamase (EC 3.5.3.8). Genes: hutG (ET989_05310, A0A4Q9KEK5), hutG (ET989_08260, A0A4Q9KFD6)
  N-formimidoyl-L-glutamate + H2O = formamide + L-glutamate [RHEA:22492]
